Organism: Frankia alni ACN14a, genome GCF_000058485.1 (Actinomycetota); 1 of 25 orthologous groups of one pathway present.

- Fha1, Type VI secretion system component, contains N-terminal FHA domain (COG3456): FRAAL_RS18160 (WP_011605281.1, 960 aa)
Not found in this genome: TssA (COG3515), TssB (COG3516), TssC (COG3517), TssD (COG3157), TssE (COG3518), TssF (COG3519), TssG (COG3520), TssI (COG3501), TssJ (COG3521), TssK (COG3522), TssL (COG3455), TssM (COG3523), TssN (COG6047), TssO (COG6048), PAAR (COG4104), TagF (COG3913), TagJ (COG4455), TagO (COG6040), Tai4 (COG6045), Tsi6 (COG6042), Tsi6 (COG6043), TsiV (COG6046), Tae4 (COG6044), VasL (COG6041)

Pathway or system: Type VI secretion system.
